S-adenosyl-L-methionine biosynthesis in Seriola dumerili

Class: Amino-acid biosynthesis. Proteins placed by automatic annotation (unreviewed entries).

Sub-pathway: S-adenosyl-L-methionine from L-methionine
Step 1 of 1: methionine adenosyltransferase (EC 2.5.1.6). Genes: ENSSDUG00000008242.1 (A0A3B4TZ05), ENSSDUG00000009302.1 (A0A3B4U384), ENSSDUG00000010753.1 (A0A3B4UAG2), ENSSDUG00000017156.1 (A0A3B4UZB4), ENSSDUG00000020008.1 (A0A3B4VAL7)
  L-methionine + ATP + H2O = S-adenosyl-L-methionine + phosphate + diphosphate [RHEA:21080]

Not placed at a step:
Other members. Genes: ENSSDUG00000023170.1 (A0A3B4VMK6)
